Pathway: DNA replication - Geobacillus thermocatenulatus
KEGG pathway gtm03030
Organism: Geobacillus thermocatenulatus (Prokaryotes > Bacteria > Bacilli > Geobacillus)
Genes are placed on KEGG's reference pathway by orthology. The organism may not use every step.
Class: Genetic Information Processing > Replication and repair

## Genes
GT3921_12045: DNA polymerase III subunit epsilon [K02342; EC 2.7.7.7]
dnaE (GT3921_05710): DNA polymerase III subunit alpha [K02337; EC 2.7.7.7]
polC (GT3921_13230): PolC-type DNA polymerase III [K03763; EC 2.7.7.7]
GT3921_01340: DNA polymerase III subunit gamma/tau [K02343; EC 2.7.7.7]
GT3921_01275: DNA polymerase III subunit delta' [K02341; EC 2.7.7.7]
GT3921_06910: DNA polymerase III subunit delta [K02340; EC 2.7.7.7]
GT3921_01450: DNA polymerase III subunit beta [K02338; EC 2.7.7.7]
GT3921_01585: replicative DNA helicase [K02314; EC 5.6.2.3]
GT3921_07060: DNA primase [K02316; EC 2.7.7.101]
GT3921_01560: single-stranded DNA-binding protein [K03111]
GT3921_02985: single-stranded DNA-binding protein [K03111]
GT3921_12765: hypothetical protein [K03469; EC 3.1.26.4]
GT3921_13495: ribonuclease HII [K03470; EC 3.1.26.4]
GT3921_05940: ribonuclease HIII [K03471; EC 3.1.26.4]
GT3921_05780: DNA polymerase I [K02335; EC 2.7.7.7]
ligA (GT3921_18060): DNA ligase (NAD(+)) LigA [K01972; EC 6.5.1.2]
